tRNA modification in Acididesulfobacillus acetoxydans

Genome GCF_902729405.1 (Clostridia); 37 of 67 orthologous groups present.

- DusA, tRNA-dihydrouridine synthase (COG0042; EC 1.3.1.91): MNU25_RS02695 (WP_240983677.1, 325 aa)
- MiaA, tRNA A37 N6-isopentenylltransferase MiaA (COG0324; EC 2.5.1.75): MNU25_RS12625 (WP_240986834.1, 314 aa)
- MiaB, tRNA A37 methylthiotransferase MiaB (COG0621; EC 2.8.4.3): MNU25_RS12590 (WP_261487239.1, 441 aa), MNU25_RS15305 (WP_240985859.1, 444 aa), MNU25_RS20045 (WP_240986669.1, 484 aa)
- TsaB, tRNA A37 threonylcarbamoyladenosine modification protein TsaB (COG1214): MNU25_RS06615 (WP_240984348.1, 247 aa)
- TsaC, tRNA A37 threonylcarbamoyladenosine synthetase subunit TsaC/SUA5/YrdC (COG0009; EC 2.7.7.87): MNU25_RS01770 (WP_240983513.1, 353 aa)
- TsaD, tRNA A37 threonylcarbamoyltransferase TsaD (COG0533; EC 2.3.1.234): MNU25_RS06625 (WP_240984349.1, 346 aa)
- TsaE, tRNA A37 threonylcarbamoyladenosine biosynthesis protein TsaE (COG0802): MNU25_RS06610 (WP_277350714.1, 102 aa)
- TcdA, tRNA A37 threonylcarbamoyladenosine dehydratase (COG1179): MNU25_RS13280 (WP_240985510.1, 250 aa)
- TrmD, tRNA G37 N-methylase TrmD (COG0336; EC 2.1.1.228): MNU25_RS16340 (WP_240986037.1, 283 aa)
- MnmA, tRNA U34 2-thiouridine synthase MnmA/TrmU, contains the PP-loop ATPase domain (COG0482; EC 2.8.1.13): MNU25_RS10720 (WP_240985063.1, 370 aa)
- MnmE, tRNA U34 5-carboxymethylaminomethyl modifying GTPase MnmE/TrmE (COG0486): MNU25_RS02130 (WP_240986694.1, 478 aa)
- MnmG, tRNA U34 5-carboxymethylaminomethyl modifying enzyme MnmG/GidA (COG0445): MNU25_RS02125 (WP_240983576.1, 637 aa)
- PcnB, tRNA nucleotidyltransferase/poly(A) polymerase (COG0617; EC 2.7.7.72): MNU25_RS13225 (WP_240985499.1, 859 aa), MNU25_RS14285 (WP_240985678.1, 524 aa)
- QueA, S-adenosylmethionine:tRNA-ribosyltransferase-isomerase (queuine synthetase) (COG0809; EC 2.4.99.17): MNU25_RS11375 (WP_240985177.1, 341 aa)
- QueC, 7-cyano-7-deazaguanine synthase (queuosine biosynthesis) (COG0603; EC 6.3.4.20): MNU25_RS12930 (WP_261487210.1, 237 aa)
- QueD, 6-pyruvoyl-tetrahydropterin synthase (COG0720; EC 4.1.2.50): MNU25_RS12925 (WP_240985448.1, 129 aa)
- QueE, 7-carboxy-7-deazaguanine synthase NrdG/QueE (COG0602; EC:4.3.99.3): MNU25_RS12920 (WP_240985447.1, 203 aa)
- QueG, Epoxyqueuosine reductase QueG (queuosine biosynthesis) (COG1600; EC 1.17.99.6): MNU25_RS14280 (WP_240985677.1, 450 aa)
- SelU, tRNA 2-selenouridine synthase SelU, contains rhodanese domain (COG2603; EC 2.5.1.-): MNU25_RS15330 (WP_240985863.1, 352 aa)
- SpoU, tRNA G18 (ribose-2'-O)-methylase SpoU (COG0566; EC 2.1.1.34): MNU25_RS02920 (WP_240983706.1, 265 aa), MNU25_RS03515 (WP_240983802.1, 246 aa)
- TadA, tRNA(Arg) A34 adenosine deaminase TadA (COG0590; EC 3.5.4.33): MNU25_RS02310 (WP_240983607.1, 148 aa)
- RluF, tRNA(Tyr)-35 pseudouridylate synthase RluF (COG1187): MNU25_RS13175 (WP_240985490.1, 252 aa)
- Tgt, Queuine/archaeosine tRNA-ribosyltransferase (COG0343; EC 2.4.2.29): MNU25_RS11380 (WP_240985178.1, 373 aa)
- TilS, tRNA(Ile)-lysidine synthase TilS/MesJ or tRNA-C32 2-thiocytidine synthase TtcA (COG0037; EC 6.3.4.19;EC 2.8.1.-): MNU25_RS02605 (WP_240983659.1, 494 aa)
- Trm4, tRNA-C34 or C48 C5-methylase Trm4/Trm9 (COG0144; EC:2.1.1.229;EC 2.1.1.-): MNU25_RS00575 (WP_240983295.1, 520 aa), MNU25_RS16575 (WP_240986079.1, 463 aa)
- TrmA, tRNA/tmRNA/rRNA uracil-C5-methylase, TrmA/RlmC/RlmD family (COG2265; EC 2.1.1.35;EC 2.1.1.189;EC 2.1.1.190): MNU25_RS14780 (WP_240985764.1, 362 aa)
- TrmFO, Folate-dependent tRNA-U54 methylase TrmFO/GidA (COG1206; EC 2.1.1.74): MNU25_RS15605 (WP_240985908.1, 444 aa)
- CmoM, tRNA-U34 5-carboxymethoxyuridine methylase CmoM (COG2227; EC:2.1.1.-): MNU25_RS00940 (WP_240983359.1, 518 aa), MNU25_RS07780 (WP_240984543.1, 229 aa), MNU25_RS14760 (WP_240985761.1, 101 aa), MNU25_RS18640 (WP_240986441.1, 652 aa)
- TapT, tRNA-U47 aminocarboxypropyltransferase TapT (COG1187; EC:2.5.1.25): MNU25_RS13175 (WP_240985490.1, 252 aa)
- TrmK, tRNA-A22 N1-methylase (COG2384; EC 2.1.1.217): MNU25_RS18795 (WP_240986469.1, 311 aa)
- TrmL, tRNA(Leu) C34 or U34 (ribose-2'-O)-methylase TrmL, contains SPOUT domain (COG0219; EC 2.1.1.207): MNU25_RS14265 (WP_240986868.1, 148 aa)
- TrmN6, tRNA1(Val) A37 N6-methylase TrmN6 (COG4123; EC 2.1.1.223): MNU25_RS03150 (WP_240983740.1, 339 aa)
- TrmO, tRNA (Thr-GGU) A37 N6-methylase (COG1720; EC 2.1.1.-): MNU25_RS02835 (WP_240983691.1, 287 aa)
- Trm14, tRNA-G6 N2-methylase Trm14 (COG0116; EC 2.1.1.256): MNU25_RS12005 (WP_240985291.1, 395 aa)
- TruA, tRNA-U38,U39,U40 pseudouridine synthase TruA (COG0101; EC 5.4.99.12): MNU25_RS04020 (WP_240983884.1, 268 aa)
- TruB, tRNA-U55 pseudouridine synthase TruB (COG0130; EC 5.4.99.25): MNU25_RS15480 (WP_240985886.1, 294 aa)
- Tyw1, Wyosine [tRNA(Phe)-imidazoG37] synthetase (COG0731; EC 4.1.3.44): MNU25_RS19130 (WP_240986529.1, 311 aa)
Not found in this genome: MiaE (COG4445), Bud32 (COG3642), Pcc1 (COG2892), Trm11 (COG1041), TrmB (COG0220), MnmC (COG4121), QueFC (COG0780), CCA1 (COG1746), Cgi121 (COG1617), Gcd14 (COG2519), Pus10 (COG1258), SEN2 (COG1676), Tan1 (COG1818), Thg1 (COG4021), TiaS (COG1571), TmcA (COG1444), TmcAL (COG1323), Trl1 (COG5324), Trm5 (COG2520), Trm7 (COG0293), TrmJ (COG0565), Dcm (COG0270), CmoB (COG0500), TrmR (COG4122), TrmY (COG1901), Trm1 (COG1867), Trm10 (COG2419), TruD (COG0585), Tyw3 (COG1590),  (COG2117)
